A KEGG organism pathway
Organism: Perca fluviatilis (European perch) (Eukaryotes > Animals > Fishes > other Teleostei)
Projected from a reference pathway through KEGG orthologs, so not all of it need apply to this organism.
Only part of this genome's gene assignments is listed here.

[Interactions and regulation (reference wiring, genes placed by orthology)]
  tgfbr1b phosphorylates smad2 group (smad2, smad3a, smad3b, 120560565 [SMAD2]).
  The complex of sh3kbp1 + sh3glb1a + cbl/120544511 [CBL] binds egfra group (egfra, pdgfra, fgfr2, fgfr3, fgfr4, igf1rb, igf1ra).
  The complex of epn1a/epn2 + eps15l1a binds egfra group.
  The complex of cltb group (cltb, cltca, cltcl1, 120546774 [CLTC]) + ap2a1 group (ap2a1, ap2b1, ap2s1, 120556425 [AP2A], 120568085 [AP2M1]) binds ehd2b/120552386 [EHD2].
  cbl group (cbl, nedd4l, mdm2, traf6, 120544511 [CBL]) ubiquitinates egfra group.
  The complex of grk1b group (grk1b, grk1a, grk7a, grk6, grk4, 120569739 [GRK1_7]) + arrb1/arrb2a/arrb2b phosphorylates 120569903 [CXCR2].
  src/120557654 [SRC] phosphorylates cav1/cav2/cav3.
  vps45 binds 120559103 [RBSN].
  120559103 [RBSN] binds rab4a and ehd1a.
  rab4a binds rufy2/rufy1.
  ehd1a binds 120548229 [RAB11FIP1_2_5].
  120548229 [RAB11FIP1_2_5] binds rab11al/120555983 [RAB11A].

[Genes]
  pip5k1ba (120545590): 1-phosphatidylinositol-4-phosphate 5-kinase [K00889; EC 2.7.1.68]
  pip5k1bb (120560810): 1-phosphatidylinositol-4-phosphate 5-kinase [K00889; EC 2.7.1.68]
  120561789: 1-phosphatidylinositol-4-phosphate 5-kinase [K00889; EC 2.7.1.68]
  pip5k1ca (120565153): 1-phosphatidylinositol-4-phosphate 5-kinase [K00889; EC 2.7.1.68]
  grk1b (120543756): rhodopsin kinase [K00909; EC 2.7.11.14]
  grk1a (120556446): rhodopsin kinase [K00909; EC 2.7.11.14]
  grk7a (120568076): rhodopsin kinase [K00909; EC 2.7.11.14]
  120569739: rhodopsin kinase [K00909; EC 2.7.11.14]
  pld2 (120544190): phospholipase D1/2 [K01115; EC 3.1.4.4]
  pld1a (120549363): phospholipase D1/2 [K01115; EC 3.1.4.4]
  pld1b (120552484): phospholipase D1/2 [K01115; EC 3.1.4.4]
  dnm1a (120545470): dynamin 1/3 [K01528; EC 3.6.5.5]
  120561119: dynamin 1/3 [K01528; EC 3.6.5.5]
  dnm3a (120565016): dynamin 1/3 [K01528; EC 3.6.5.5]
  dnm3b (120567995): dynamin 1/3 [K01528; EC 3.6.5.5]
  traf6 (120555785): TNF receptor-associated factor 6 [K03175; EC 2.3.2.27]
  hspa8 (120543836): heat shock 70kDa protein 1/6/8 [K03283]
  hspa8b (120544235): heat shock 70kDa protein 1/6/8 [K03283]
  hspa1b (120559264): heat shock 70kDa protein 1/6/8 [K03283]
  hsc70 (120562025): heat shock 70kDa protein 1/6/8 [K03283]
  120573831: heat shock 70kDa protein 1/6/8 [K03283]
  120567663: partitioning defective protein 3 [K04237]
  egfra (120568594): epidermal growth factor receptor [K04361; EC 2.7.10.1]
  pdgfra (120564881): platelet-derived growth factor receptor alpha [K04363; EC 2.7.10.1]
  cdc42 (120557168): cell division control protein 42 [K04393]
  120558584: cell division control protein 42 [K04393]
  cdc42l (120563055): cell division control protein 42 [K04393]
  120570852: cell division control protein 42 [K04393]
  arrb1 (120543829): beta-arrestin [K04439]
  arrb2a (120544554): beta-arrestin [K04439]
  arrb2b (120573573): beta-arrestin [K04439]
  smad2 (120546044): mothers against decapentaplegic homolog 2 [K04500]
  120560565: mothers against decapentaplegic homolog 2 [K04500]
  120557629: Ras homolog gene family, member A [K04513]
  rhoaa (120558733): Ras homolog gene family, member A [K04513]
  120558915: Ras homolog gene family, member A [K04513]
  rhoab (120559232): Ras homolog gene family, member A [K04513]
  cltb (120566400): clathrin light chain B [K04645]
  cltca (120544197): clathrin heavy chain [K04646]
  120546774: clathrin heavy chain [K04646]
  cltcl1 (120560647): clathrin heavy chain [K04646]
  tgfbr1b (120552211): TGF-beta receptor type-1 [K04674; EC 2.7.11.30]
  zfyve9a (120567924): MAD, mothers against decapentaplegic interacting protein [K04679]
  120544511: E3 ubiquitin-protein ligase CBL [K04707; EC 2.3.2.27]
  cbl (120572329): E3 ubiquitin-protein ligase CBL [K04707; EC 2.3.2.27]
  120569903: C-X-C chemokine receptor type 2 [K05050]
  igf1rb (120555564): insulin-like growth factor 1 receptor [K05087; EC 2.7.10.1]
  igf1ra (120563608): insulin-like growth factor 1 receptor [K05087; EC 2.7.10.1]
  fgfr2 (120547908): fibroblast growth factor receptor 2 [K05093; EC 2.7.10.1]
  fgfr3 (120549270): fibroblast growth factor receptor 3 [K05094; EC 2.7.10.1]
  fgfr4 (120544261): fibroblast growth factor receptor 4 [K05095; EC 2.7.10.1]
  120557654: tyrosine-protein kinase Src [K05704; EC 2.7.10.2]
  src (120558359): tyrosine-protein kinase Src [K05704; EC 2.7.10.2]
  git1 (120573922): G protein-coupled receptor kinase interactor 1 [K05737]
  arpc5b (120565912): actin related protein 2/3 complex, subunit 5 [K05754]
  120568998: actin related protein 2/3 complex, subunit 5 [K05754]
  arpc4 (120557551): actin related protein 2/3 complex, subunit 4 [K05755]
  arpc4l (120557871): actin related protein 2/3 complex, subunit 4 [K05755]
  arpc3 (120545626): actin related protein 2/3 complex, subunit 3 [K05756]
  arpc1a (120557167): actin related protein 2/3 complex, subunit 1A/1B [K05757]
  arpc1b (120557183): actin related protein 2/3 complex, subunit 1A/1B [K05757]
  zgc:86896 (120575011): actin related protein 2/3 complex, subunit 1A/1B [K05757]
  arpc2 (120554142): actin related protein 2/3 complex, subunit 2 [K05758]
  prkci (120568821): atypical protein kinase C iota type [K06069; EC 2.7.11.13]
  pard6b (120558539): partitioning defective protein 6 [K06093]
  pard6gb (120571884): partitioning defective protein 6 [K06093]
  cav1 (120564473): caveolin 1 [K06278]
  mdm2 (120553540): E3 ubiquitin-protein ligase Mdm2 [K06643; EC 2.3.2.27]
  rab4a (120555755): Ras-related protein Rab-4A [K07879]
  rab5ab (120562886): Ras-related protein Rab-5A [K07887]
  rab5aa (120571291): Ras-related protein Rab-5A [K07887]
  rab5b (120569319): Ras-related protein Rab-5B [K07888]
  120551708: Ras-related protein Rab-5C [K07889]
  rab5c (120574049): Ras-related protein Rab-5C [K07889]
  rab7a (120557526): Ras-related protein Rab-7A [K07897; EC 3.6.5.2]
  120557902: Ras-related protein Rab-7A [K07897; EC 3.6.5.2]
  rab10 (120546923): Ras-related protein Rab-10 [K07903]
  120555983: Ras-related protein Rab-11A [K07904]
  rab11al (120562561): Ras-related protein Rab-11A [K07904]
  arf2b (120551149): ADP-ribosylation factor 1/2 [K07937]
  arf1 (120568113): ADP-ribosylation factor 1/2 [K07937]
  arf2a (120574044): ADP-ribosylation factor 1/2 [K07937]
  arf3b (120558026): ADP-ribosylation factor 3 [K07938]
  arf3a (120559382): ADP-ribosylation factor 3 [K07938]
  arf6a (120547306): ADP-ribosylation factor 6 [K07941]
  arf6b (120549670): ADP-ribosylation factor 6 [K07941]
  grk6 (120544224): G protein-coupled receptor kinase [K08291; EC 2.7.11.16]
  grk4 (120564716): G protein-coupled receptor kinase [K08291; EC 2.7.11.16]
  dnajc6 (120565534): DnaJ homolog subfamily C member 6 [K09526]
  capza1a (120556717): F-actin-capping protein subunit alpha [K10364]
  capza1b (120559317): F-actin-capping protein subunit alpha [K10364]
  120564404: F-actin-capping protein subunit alpha [K10364]
  capzb (120557622): F-actin-capping protein subunit beta [K10365]
  120552716: kinesin-1 heavy chain-like isoform X1 [K10396; EC 5.6.1.3]
  sh3glb1a (120551952): endophilin-B1 [K11248]
  120556425: AP-2 complex subunit alpha [K11824]
  ap2a1 (120575211): AP-2 complex subunit alpha [K11824]
  ap2b1 (120543843): AP-2 complex subunit beta-1 [K11825]
  120568085: AP-2 complex subunit mu-1 [K11826]
  ap2s1 (120552516): AP-2 complex subunit sigma-1 [K11827]
  usp8 (120555691): ubiquitin carboxyl-terminal hydrolase 8 [K11839; EC 3.4.19.12]
  120561217: STAM-binding protein [K11866; EC 3.4.19.12]
  hgs (120574737): hepatocyte growth factor-regulated tyrosine kinase substrate [K12182]
  tsg101a (120564478): ESCRT-I complex subunit TSG101 [K12183]
  vps28 (120571507): ESCRT-I complex subunit VPS28 [K12184]
  vps37d (120543880): ESCRT-I complex subunit VPS37 [K12185]
  vps37ba (120560803): ESCRT-I complex subunit VPS37 [K12185]
  vps37a (120565310): ESCRT-I complex subunit VPS37 [K12185]
  snf8 (120551119): ESCRT-II complex subunit VPS22 [K12188]
  vps25 (120551247): ESCRT-II complex subunit VPS25 [K12189]
  vps36 (120544256): ESCRT-II complex subunit VPS36 [K12190]
  chmp2a (120551141): charged multivesicular body protein 2A [K12191]
  chmp5b (120552507): charged multivesicular body protein 5 [K12198]
  chmp5a (120568766): charged multivesicular body protein 5 [K12198]
  ehd2b (120548799): EH domain-containing protein 2 [K12469]
  120552386: EH domain-containing protein 2 [K12469]
  sh3kbp1 (120552137): SH3 domain-containing kinase-binding protein 1 [K12470]
  epn1a (120562282): epsin [K12471]
  epn2 (120574146): epsin [K12471]
  eps15l1a (120565862): epidermal growth factor receptor substrate 15 [K12472]
  ehd4 (120549250): EH domain-containing protein 4 [K12477]
  eea1 (120564528): early endosome antigen 1 [K12478]
  vps45 (120571610): vacuolar protein sorting-associated protein 45 [K12479]
  rabep1 (120543881): Rab GTPase-binding effector protein 1 [K12480]
  120559103: rabenosyn-5 [K12481]
  rufy2 (120556250): RUN and FYVE domain-containing protein 1/2 [K12482]
  rufy1 (120566395): RUN and FYVE domain-containing protein 1/2 [K12482]
  ehd1a (120567007): EH domain-containing protein 1 [K12483]
  120548229: Rab11 family-interacting protein 1/2/5 [K12484]
  120565299: stromal membrane-associated protein [K12486]
  git2b (120545566): G protein-coupled receptor kinase interactor 2 [K12487]
  git2a (120560155): G protein-coupled receptor kinase interactor 2 [K12487]
  120548925: Arf-GAP with SH3 domain, ANK repeat and PH domain-containing protein [K12488]
  asap3 (120549308): Arf-GAP with SH3 domain, ANK repeat and PH domain-containing protein [K12488]
  asap1b (120551981): Arf-GAP with SH3 domain, ANK repeat and PH domain-containing protein [K12488]
  zgc:162872 (120544736): Arf-GAP with coiled-coil, ANK repeat and PH domain-containing protein [K12489]
  120557659: Arf-GAP with coiled-coil, ANK repeat and PH domain-containing protein [K12489]
  120558654: Arf-GAP with coiled-coil, ANK repeat and PH domain-containing protein [K12489]
  120565155: Arf-GAP with coiled-coil, ANK repeat and PH domain-containing protein [K12489]
  acap1 (120572245): Arf-GAP with coiled-coil, ANK repeat and PH domain-containing protein [K12489]
  arfgap2 (120555640): ADP-ribosylation factor GTPase-activating protein 2/3 [K12493]
  psd2 (120566959): PH and SEC7 domain-containing protein [K12494]
  iqsec3a (120553237): IQ motif and SEC7 domain-containing protein [K12495]
  iqsec1b (120557023): IQ motif and SEC7 domain-containing protein [K12495]
  120558787: IQ motif and SEC7 domain-containing protein [K12495]
  iqsec2b (120558854): IQ motif and SEC7 domain-containing protein [K12495]
  iqsec3b (120563963): IQ motif and SEC7 domain-containing protein [K12495]
  cav2 (120564663): caveolin 2 [K12958]
  cav3 (120558065): caveolin 3 [K12959]
  nedd4l (120545197): E3 ubiquitin-protein ligase NEDD4-like [K13305; EC 2.3.2.26]
  chmp7 (120561291): charged multivesicular body protein 7 [K15053]
  120557243: Arf-GAP with GTPase, ANK repeat and PH domain-containing protein 2 [K17848]
  agap2 (120558973): Arf-GAP with GTPase, ANK repeat and PH domain-containing protein 2 [K17848]
  arfgef1 (120552365): brefeldin A-inhibited guanine nucleotide-exchange protein [K18442]
  arfgef2 (120558541): brefeldin A-inhibited guanine nucleotide-exchange protein [K18442]
  gbf1 (120547820): Golgi-specific brefeldin A-resistance guanine nucleotide exchange factor 1 [K18443]
  wash1 (120563998): WASH complex subunit 1 [K18461]
  washc5 (120562572): WASH complex subunit 5 [K18464]
  washc4 (120564086): WASH complex subunit 4 [K18465]
  vps26bl (120543957): vacuolar protein sorting-associated protein 26A/B [K18466]
  vps26b (120550618): vacuolar protein sorting-associated protein 26A/B [K18466]
  vps26a (120555828): vacuolar protein sorting-associated protein 26A/B [K18466]
  vps29 (120549583): vacuolar protein sorting-associated protein 29 [K18467]
  vps35 (120555650): vacuolar protein sorting-associated protein 35 [K18468]
  actr3b (120552643): actin-related protein 3 [K18584]
  120554404: actin-related protein 3 [K18584]
  spartb (120546491): spartin [K19366]
  spg21 (120555966): maspardin [K19367]
  zfyve27 (120548091): protrudin [K19368]
  ist1 (120556235): vacuolar protein sorting-associated protein IST1 [K19476]
  smad3a (120556138): mothers against decapentaplegic homolog 3 [K23605]
  smad3b (120564176): mothers against decapentaplegic homolog 3 [K23605]
  waslb (120553354): neural Wiskott-Aldrich syndrome protein [K23612]
  wasla (120564622): neural Wiskott-Aldrich syndrome protein [K23612]

This pathway is Endocytosis - Perca fluviatilis (European perch).
KEGG pathway pflt04144
Class: Cellular Processes > Transport and catabolism
